Fatty acid activation in Porphyrobacter sanguineus DSM 11032
Subsystem of EMBL GEMs Porphyrobacter sanguineus DSM 11032, a genome-scale metabolic model of Porphyrobacter sanguineus DSM 11032. It holds 6 reactions and 6 genes.
The model file names no subsystems; reactions are grouped by the subsystem or pathway that their identifiers have in BiGG, VMH, KEGG or MetaCyc, so a group may be only a fragment of its pathway.

1. Fatty acid  CoA ligase  hexadecanoate, EC 6.2.1.3
   ATP + CoA + Hexadecanoate (n-C16:0) → AMP + Palmitoyl-CoA (n-C16:0CoA) + Diphosphate  (cytosol)
   Genes: WP_072673756.1 or WP_072674536.1 or WP_072675152.1 or WP_072675260.1 or WP_072675351.1 or WP_084662644.1

2. Fatty acid  CoA ligase  hexadecenoate
   ATP + CoA + Hexadecenoate (n-C16:1) → AMP + Hexadecenoyl-CoA (n-C16:1CoA) + Diphosphate  (cytosol)
   Genes: WP_072674536.1 or WP_072675152.1 or WP_072675260.1 or WP_072675351.1

3. Fatty acid  CoA ligase  octadecanoate, EC 6.2.1.3
   ATP + CoA + Octadecanoate (n-C18:0) → AMP + Diphosphate + Stearoyl-CoA (n-C18:0CoA)  (cytosol)
   Genes: WP_072675152.1

4. Fatty acid  CoA ligase  octadecenoate
   ATP + CoA + Octadecenoate (n-C18:1) → AMP + Octadecenoyl-CoA (n-C18:1CoA) + Diphosphate  (cytosol)
   Genes: WP_072674536.1 or WP_072675152.1 or WP_072675260.1 or WP_072675351.1

5. Fatty-acid--CoA ligase
   ATP + CoA + Arachidic acid → AMP + Diphosphate + Arachidyl coenzyme A  (cytosol)
   Genes: WP_072675152.1

6. Fatty-acid--CoA ligase (octanoate), EC 6.2.1.3
   ATP + CoA + Octanoate (n-C8:0) → AMP + Octanoyl-CoA (n-C8:0CoA) + Diphosphate  (cytosol)
   Genes: WP_072675152.1

Genes: WP_072673756.1, WP_072674536.1, WP_072675152.1, WP_072675260.1, WP_072675351.1, WP_084662644.1